Organism: Flavobacterium segetis. Proteins placed by automatic annotation (unreviewed entries).

Sub-pathway: glycine from L-threonine
Step 2 of 2: glycine C-acetyltransferase (EC 2.3.1.29). Genes: kbl (SAMN05444396_103136, A0A1M5FZ29)
  glycine + acetyl-CoA = (2S)-2-amino-3-oxobutanoate + CoA [RHEA:20736]

Pathway: L-threonine degradation via oxydo-reductase pathway (amino-acid degradation) in Flavobacterium segetis.
